Glycerol degradation via glycerol kinase pathway in Bradyrhizobium centrolobii

Class: Polyol metabolism. Proteins placed by automatic annotation (unreviewed entries).

Sub-pathway: sn-glycerol 3-phosphate from glycerol
Step 1 of 1: glycerol kinase (EC 2.7.1.30). Genes: glpK (AYJ54_38580, A0A176Z5S9)
  glycerol + ATP = sn-glycerol 3-phosphate + ADP + H(+) [RHEA:21644]
